Regulon: 676721566 targets
Species: Sisymbrium irio
Database: PlantRegMap
Method: promoter motif matches that lie in conserved elements or pass the FunTFBS conservation filter

Targets with a functional binding site (FunTFBS) (69):
676721398, 676786768, 676754076, 676743116, 676719526, 676740498, 676760750, 676751754, 676751176, 676788774, 676769888, 676719658, 676724426, 676756242, 676749702, 676733160, 676733438, 676758820, 676713150, 676710844, 676786832, 676743420, 676714320, 676755268, 676716710,
676783160, 676749242, 676737116, 676750318, 676750728, 676769160, 676772834, 676732592, 676713116, 676770570, 676739516, 676755382, 676717948, 676717980, 676719524, 676716916, 676781408, 676714894, 676731738, 676785626, 676755676, 676715430, 676713282, 676789956, 676716258,
676729064, 676754066, 676746378, 676772174, 676764314, 676780716, 676752030, 676708834, 676723530, 676792474, 676774682, 676712560, 676724568, 676713080, 676710700, 676712754, 676771098, 676786846, 676740496

Targets with a motif in a conserved element (249):
676709280, 676710026, 676710910, 676710996, 676711146, 676711388, 676712358, 676713220, 676713540, 676713542, 676713568, 676713710, 676713870, 676713908, 676714162, 676714178, 676714184, 676714324, 676715160, 676715180, 676715236, 676715636, 676715642, 676716376, 676716612,
676717246, 676717714, 676717718, 676717998, 676718606, 676718878, 676719404, 676719512, 676720290, 676721072, 676721316, 676721558, 676722656, 676723104, 676723106, 676723468, 676723564, 676723566, 676723610, 676723624, 676724322, 676724598, 676724762, 676724792, 676725252,
676725298, 676725388, 676725436, 676726030, 676727066, 676727140, 676727190, 676727192, 676727200, 676727250, 676727258, 676727810, 676727888, 676729162, 676729254, 676729256, 676729412, 676729486, 676729526, 676729670, 676729690, 676729736, 676729776, 676730186, 676730404,
676730810, 676730960, 676731106, 676731814, 676732966, 676734644, 676734788, 676735046, 676735108, 676735434, 676735522, 676735576, 676737132, 676737226, 676737434, 676739570, 676739616, 676739630, 676739638, 676740052, 676740570, 676740648, 676741348, 676741664, 676742106,
676742234, 676742992, 676743078, 676743418, 676743450, 676743562, 676744170, 676744200, 676744670, 676745444, 676745882, 676745890, 676745934, 676745964, 676746416, 676746706, 676746754, 676747080, 676747500, 676748074, 676748076, 676748378, 676748380, 676748832, 676748956,
676749294, 676749564, 676749672, 676749740, 676749924, 676750066, 676750528, 676750596, 676750706, 676750714, 676751254, 676751354, 676751416, 676751556, 676751636, 676751680, 676751922, 676752396, 676752410, 676752708, 676752948, 676753206, 676753228, 676753384, 676753388,
676753622, 676753764, 676753782, 676753872, 676753938, 676754040, 676754176, 676754178, 676754522, 676754684, 676754986, 676755392, 676755422, 676757084, 676757318, 676757332, 676757352, 676757578, 676757696, 676758142, 676758144, 676758678, 676758714, 676759034, 676759598,
676759784, 676760712, 676761034, 676761302, 676761304, 676761512, 676762480, 676762524, 676762552, 676762706, 676762708, 676762750, 676762998, 676763036, 676763128, 676764318, 676764644, 676765792, 676767854, 676768076, 676768340, 676769352, 676770326, 676770552, 676771074,
676772310, 676773504, 676773732, 676774046, 676775722, 676776030, 676776046, 676776736, 676777012, 676777204, 676777930, 676779338, 676779360, 676780840, 676781414, 676781758, 676782158, 676782208, 676782224, 676782494, 676783038, 676784550, 676784718, 676785494, 676786200,
676786616, 676787854, 676788150, 676788258, 676788604, 676788730, 676789208, 676789266, 676789590, 676789652, 676789660, 676789834, 676789932, 676789964, 676789966, 676790804, 676791058, 676791614, 676791648, 676792168, 676792522, 676793012, 676794606, 676794938
